UDP-N-acetyl-alpha-D-glucosamine biosynthesis in Caldanaerovirga acetigignens

Class: Nucleotide-sugar biosynthesis. Proteins placed by automatic annotation (unreviewed entries).

Sub-pathway: UDP-N-acetyl-alpha-D-glucosamine from N-acetyl-alpha-D-glucosamine 1-phosphate
Step 1 of 1: UDP-N-acetylglucosamine diphosphorylase (EC 2.7.7.23); glucosamine-1-phosphate N-acetyltransferase (EC 2.3.1.157). Genes: glmU (SAMN05660826_00486, A0A1M7GWR0)
  N-acetyl-alpha-D-glucosamine 1-phosphate + UTP + H(+) = UDP-N-acetyl-alpha-D-glucosamine + diphosphate [RHEA:13509]
  alpha-D-glucosamine 1-phosphate + acetyl-CoA = N-acetyl-alpha-D-glucosamine 1-phosphate + CoA + H(+) [RHEA:13725]
